One subsystem of Gut microbiome atlas model msp_0718, a genome-scale metabolic model of unclassified Rhodospirillales (metagenomic species pangenome msp_0718): 3 reactions.
The model file names no subsystems; reactions are grouped by the subsystem or pathway that their identifiers have in BiGG, VMH, KEGG or MetaCyc, so a group may be only a fragment of its pathway.

1. Glutaconyl-1-CoA carboxy-lyase, EC 4.1.1.70
   H+ + Glutaconyl-1-CoA → CO2 + Crotonyl-CoA  (cytosol)

2. 4-Carboxymuconolactone carboxy-lyase, EC 4.1.1.44
   H+ + 4-Carboxymuconolactone ⇌ CO2 + 3-oxoadipate-enol-lactone  (cytosol)

3. 4-Carboxymethylbut-3-en-4-olide enol-lactonohydrolase, EC 3.1.1.24
   H2O + 3-oxoadipate-enol-lactone → H+ + 3-Oxoadipate  (cytosol)

Subsystem: Benzoate degradation